Lysine biosynthesis - Pandoraea sputorum
KEGG pathway pspu00300
Organism: Pandoraea sputorum (Prokaryotes > Bacteria > Betaproteobacteria > Pandoraea)
Projected from a reference pathway through KEGG orthologs, so not all of it need apply to this organism.
Only part of this genome's gene assignments is listed here.
Class: Metabolism > Amino acid metabolism

## Lysine biosynthesis, succinyl-DAP pathway, aspartate => lysine (module M00016, complete in this genome)
(1) L-Aspartate => 4-Phospho-L-aspartate. ATP + L-Aspartate <=> ADP + 4-Phospho-L-aspartate (R00480, EC 2.7.2.4). Catalysed by aspartate kinase: NA29_18775.
(2) 4-Phospho-L-aspartate => L-Aspartate 4-semialdehyde. L-Aspartate 4-semialdehyde + Orthophosphate + NADP+ <=> 4-Phospho-L-aspartate + NADPH + H+ (R02291, EC 1.2.1.11). Catalysed by aspartate-semialdehyde dehydrogenase: NA29_18950.
(3) L-Aspartate 4-semialdehyde => (2S,4S)-4-Hydroxy-2,3,4,5-tetrahydrodipicolinate. L-Aspartate 4-semialdehyde + Pyruvate <=> (2S,4S)-4-Hydroxy-2,3,4,5-tetrahydrodipicolinate + H2O (R10147, EC 4.3.3.7). Catalysed by 4-hydroxy-tetrahydrodipicolinate synthase: NA29_15515.
(4) (2S,4S)-4-Hydroxy-2,3,4,5-tetrahydrodipicolinate => 2,3,4,5-Tetrahydrodipicolinate. 2,3,4,5-Tetrahydrodipicolinate + NAD+ + H2O <=> (2S,4S)-4-Hydroxy-2,3,4,5-tetrahydrodipicolinate + NADH + H+ (R04198, EC 1.17.1.8). Catalysed by 4-hydroxy-tetrahydrodipicolinate reductase: NA29_00995. Alternatively: 2,3,4,5-Tetrahydrodipicolinate + NADP+ + H2O <=> (2S,4S)-4-Hydroxy-2,3,4,5-tetrahydrodipicolinate + NADPH + H+ (R04199, EC 1.17.1.8). Catalysed by 4-hydroxy-tetrahydrodipicolinate reductase: NA29_00995.
(5) 2,3,4,5-Tetrahydrodipicolinate => N-Succinyl-2-L-amino-6-oxoheptanedioate. Succinyl-CoA + 2,3,4,5-Tetrahydrodipicolinate + H2O <=> CoA + N-Succinyl-2-L-amino-6-oxoheptanedioate (R04365, EC 2.3.1.117). Catalysed by 2,3,4,5-tetrahydropyridine-2,6-dicarboxylate N-succinyltransferase: NA29_17460.
(6) N-Succinyl-2-L-amino-6-oxoheptanedioate <=> N-Succinyl-LL-2,6-diaminoheptanedioate. N-Succinyl-LL-2,6-diaminoheptanedioate + 2-Oxoglutarate <=> N-Succinyl-2-L-amino-6-oxoheptanedioate + L-Glutamate (R04475, EC 2.6.1.17). Catalysed by acetylornithine/N-succinyldiaminopimelate aminotransferase: NA29_23930; N-succinyldiaminopimelate aminotransferase: NA29_17455.
(7) N-Succinyl-LL-2,6-diaminoheptanedioate => LL-2,6-Diaminoheptanedioate. N-Succinyl-LL-2,6-diaminoheptanedioate + H2O <=> Succinate + LL-2,6-Diaminoheptanedioate (R02734, EC 3.5.1.18). Catalysed by succinyl-diaminopimelate desuccinylase: NA29_17470.
(8) LL-2,6-Diaminoheptanedioate <=> meso-2,6-Diaminoheptanedioate (R02735, EC 5.1.1.7). Catalysed by diaminopimelate epimerase: NA29_05375.
(9) meso-2,6-Diaminoheptanedioate => L-Lysine. meso-2,6-Diaminoheptanedioate <=> L-Lysine + CO2 (R00451, EC 4.1.1.20). Catalysed by diaminopimelate decarboxylase: NA29_02590.

## Further reactions
  2-Oxoadipate <=> L-2-Aminoadipate. L-2-Aminoadipate + 2-Oxoglutarate <=> 2-Oxoadipate + L-Glutamate (R01939, EC 2.6.1.39). Catalysed by 2-aminoadipate transaminase: NA29_19635, NA29_22790.
  meso-2,6-Diaminoheptanedioate => UDP-N-acetylmuramoyl-L-alanyl-gamma-D-glutamyl-meso-2,6-diaminopimelate. ATP + UDP-N-acetylmuramoyl-L-alanyl-D-glutamate + meso-2,6-Diaminoheptanedioate <=> ADP + Orthophosphate + UDP-N-acetylmuramoyl-L-alanyl-gamma-D-glutamyl-meso-2,6-diaminopimelate (R02788, EC 6.3.2.13). Catalysed by UDP-N-acetylmuramoyl-L-alanyl-D-glutamate--2,6-diaminopimelate ligase: NA29_01395.
  UDP-N-acetylmuramoyl-L-alanyl-gamma-D-glutamyl-meso-2,6-diaminopimelate => UDP-N-acetylmuramoyl-L-alanyl-D-glutamyl-6-carboxy-L-lysyl-D-alanyl-D-alanine. ATP + UDP-N-acetylmuramoyl-L-alanyl-gamma-D-glutamyl-meso-2,6-diaminopimelate + D-Alanyl-D-alanine <=> ADP + Orthophosphate + UDP-N-acetylmuramoyl-L-alanyl-D-glutamyl-6-carboxy-L-lysyl-D-alanyl-D-alanine (R04617, EC 6.3.2.10). Catalysed by UDP-N-acetylmuramoyl-tripeptide--D-alanyl-D-alanine ligase: NA29_01390.
  L-Homoserine <=> L-Aspartate 4-semialdehyde. L-Homoserine + NAD+ <=> L-Aspartate 4-semialdehyde + NADH + H+ (R01773, EC 1.1.1.3). Catalysed by homoserine dehydrogenase: NA29_17635.
  L-Homoserine <=> L-Aspartate 4-semialdehyde. L-Homoserine + NADP+ <=> L-Aspartate 4-semialdehyde + NADPH + H+ (R01775, EC 1.1.1.3). Catalysed by homoserine dehydrogenase: NA29_17635.

## Modules complete in this genome
  Lysine biosynthesis, succinyl-DAP pathway, aspartate => lysine (M00016)
